244447 (GEMsforTrophicLevels): Aminoacyl-tRNA biosynthesis
Organism: Cynoglossus semilaevis
21 reactions and 22 genes.

- ATP + tRNA(tyr) + tyrosine → AMP + L-tyrosyl-tRNA(tyr) + PPi in the cytosol. HMR_5130 (EC 6.1.1.1), encoded by yars1.
- alanine + ATP + tRNA(ala) → AMP + L-alanyl-tRNA(ala) + PPi in the cytosol. HMR_5131 (EC 6.1.1.7), encoded by aars1.
- arginine + ATP + tRNA(arg) → AMP + L-arginyl-tRNA(arg) + PPi in the cytosol. HMR_5132 (EC 6.1.1.19), encoded by rars1.
- asparagine + ATP + tRNA(asn) → AMP + L-asparaginyl-tRNA(asn) + PPi in the cytosol. HMR_5133 (EC 6.1.1.22), encoded by nars1.
- aspartate + ATP + tRNA(asp) → AMP + L-aspartyl-tRNA(asp) + PPi in the cytosol. HMR_5134 (EC 6.1.1.12), encoded by dars1.
- ATP + cysteine + tRNA(cys) → AMP + L-cysteinyl-tRNA(cys) + PPi in the cytosol. HMR_5135 (EC 6.1.1.16), encoded by cars1.
- ATP + glutamine + tRNA(gln) → AMP + L-glutaminyl-tRNA(gln) + PPi in the cytosol. HMR_5136 (EC 6.1.1.18), encoded by qars1.
- ATP + glutamate + tRNA(glu) → AMP + L-glutamyl-tRNA(glu) + PPi in the cytosol. HMR_5137 (EC 6.1.1.17), encoded by eprs1.
- ATP + glycine + tRNA(gly) → AMP + glycyl-tRNA(gly) + PPi in the cytosol. HMR_5138 (EC 6.1.1.14), encoded by LOC103377216 or gars1.
- ATP + histidine + tRNA(his) → AMP + L-histidyl-tRNA(his) + PPi in the cytosol. HMR_5139 (EC 6.1.1.21), encoded by hars.
- ATP + isoleucine + tRNA(ile) → AMP + L-isoleucyl-tRNA(ile) + PPi in the cytosol. HMR_5140 (EC 6.1.1.5), encoded by iars1.
- ATP + leucine + tRNA(leu) → AMP + L-leucyl-tRNA(leu) + PPi in the cytosol. HMR_5141 (EC 6.1.1.4), encoded by lars1b.
- ATP + lysine + tRNA(lys) → AMP + L-lysyl-tRNA(lys) + PPi in the cytosol. HMR_5142 (EC 6.1.1.6), encoded by kars1.
- ATP + methionine + tRNA(met) → AMP + L-methionyl-tRNA(met) + PPi in the cytosol. HMR_5143 (EC 6.1.1.10), encoded by mars1.
- 10-formyl-THF + L-methionyl-tRNA(met) → N-formylmethionyl-tRNA + THF in the cytosol. HMR_5144 (EC 2.1.2.9), encoded by mtfmt.
- ATP + phenylalanine + tRNA(phe) → AMP + L-phenylalanyl-tRNA(phe) + PPi in the cytosol. HMR_5145 (EC 6.1.1.20), encoded by farsb and farsa.
- ATP + proline + tRNA(pro) → AMP + L-prolyl-tRNA(pro) + PPi in the cytosol. HMR_5146 (EC 6.1.1.15), encoded by eprs1.
- ATP + serine + tRNA(ser) → AMP + L-seryl-tRNA(ser) + PPi in the cytosol. HMR_5147 (EC 6.1.1.11), encoded by sars1.
- ATP + threonine + tRNA(thr) → AMP + L-threonyl-tRNA(thr) + PPi in the cytosol. HMR_5148 (EC 6.1.1.3), encoded by tars1.
- ATP + tRNA(trp) + tryptophan → AMP + L-tryptophanyl-tRNA(trp) + PPi in the cytosol. HMR_5149 (EC 6.1.1.2), encoded by wars1.
- ATP + tRNA(val) + valine → AMP + L-valyl-tRNA(val) + PPi in the cytosol. HMR_5150 (EC 6.1.1.9), encoded by vars1.

Genes: yars1, aars1, rars1, nars1, dars1, cars1, qars1, eprs1, LOC103377216, gars1, hars, iars1, lars1b, kars1, mars1, mtfmt, farsb, farsa, sars1, tars1, wars1, vars1